Pathway: Amino sugar and nucleotide sugar metabolism - Passer montanus (Eurasian tree sparrow)
KEGG pathway pmoa00520
Organism: Passer montanus (Eurasian tree sparrow) (Eukaryotes > Animals > Birds > Passeriformes)
The steps and any description are KEGG's general ones. This genome's genes are matched to them by orthology.
Class: Metabolism > Glycan biosynthesis and metabolism

[UDP-GlcNAc biosynthesis, eukaryotes, Fru-6P => UDP-GlcNAc (module M00892, complete in this genome)]
1) D-Fructose 6-phosphate => D-Glucosamine 6-phosphate. L-Glutamine + D-Fructose 6-phosphate <=> L-Glutamate + D-Glucosamine 6-phosphate (R00768, EC 2.6.1.16). Catalysed by glutamine---fructose-6-phosphate transaminase (isomerizing): GFPT2 (120498665), GFPT1 (120505310).
2) D-Glucosamine 6-phosphate => N-Acetyl-D-glucosamine 6-phosphate. Acetyl-CoA + D-Glucosamine 6-phosphate <=> CoA + N-Acetyl-D-glucosamine 6-phosphate (R02058, EC 2.3.1.4). Catalysed by glucosamine-phosphate N-acetyltransferase: GNPNAT1 (120500704).
3) N-Acetyl-D-glucosamine 6-phosphate <=> N-Acetyl-alpha-D-glucosamine 1-phosphate (R08193, EC 5.4.2.3). Catalysed by phosphoacetylglucosamine mutase: PGM3 (120510483).
4) N-Acetyl-alpha-D-glucosamine 1-phosphate => UDP-N-acetyl-alpha-D-glucosamine. UTP + N-Acetyl-alpha-D-glucosamine 1-phosphate <=> Diphosphate + UDP-N-acetyl-alpha-D-glucosamine (R00416, EC 2.7.7.23). Catalysed by UDP-N-acetylglucosamine/UDP-N-acetylgalactosamine diphosphorylase: UAP1L1 (120507337).

[UDP-Glc biosynthesis, Glc => UDP-Glc (module M00549, complete in this genome)]
1) alpha-D-Glucose => alpha-D-Glucose 6-phosphate. ATP + alpha-D-Glucose <=> ADP + alpha-D-Glucose 6-phosphate (R01786, EC 2.7.1.1, 2.7.1.2). Catalysed by hexokinase: 120496093, 120496131, HK3 (120498723), 120504913; glucokinase: GCK (120504999).
2) alpha-D-Glucose 6-phosphate <=> D-Glucose 1-phosphate. D-Glucose 1-phosphate <=> alpha-D-Glucose 6-phosphate (R00959, EC 5.4.2.2). Catalysed by phosphoglucomutase: PGM1 (120503245); phosphoglucomutase / phosphopentomutase: PGM2 (120497470).
3) D-Glucose 1-phosphate <=> UDP-glucose. UTP + D-Glucose 1-phosphate <=> Diphosphate + UDP-glucose (R00289, EC 2.7.7.9). Catalysed by UTP--glucose-1-phosphate uridylyltransferase: UGP2 (120506916).

[GDP-Man biosynthesis, Man => GDP-Man (module M01015, complete in this genome)]
1) D-Mannose => D-Mannose 6-phosphate. ATP + D-Mannose <=> ADP + D-Mannose 6-phosphate (R01326, EC 2.7.1.1). Catalysed by hexokinase: 120496093, 120496131, HK3, 120504913.
2) D-Mannose 6-phosphate <=> D-Mannose 1-phosphate (R01818, EC 5.4.2.8). Catalysed by phosphomannomutase: PMM1 (120509955), PMM2 (120513020).
3) D-Mannose 1-phosphate <=> GDP-mannose. GTP + D-Mannose 1-phosphate <=> Diphosphate + GDP-mannose (R00885, EC 2.7.7.13). Catalysed by mannose-1-phosphate guanylyltransferase: GMPPB (120495758), GMPPA (120496847).

[UDP-Gal biosynthesis, Gal => UDP-Gal (module M00554, complete in this genome)]
1) alpha-D-Galactose => alpha-D-Galactose 1-phosphate. ATP + alpha-D-Galactose <=> ADP + alpha-D-Galactose 1-phosphate (R01092, EC 2.7.1.6). Catalysed by galactokinase: GALK1 (120505403).
2) alpha-D-Galactose 1-phosphate <=> UDP-alpha-D-galactose. UDP-glucose + alpha-D-Galactose 1-phosphate <=> D-Glucose 1-phosphate + UDP-alpha-D-galactose (R00955, EC 2.7.7.12). Catalysed by UDPglucose--hexose-1-phosphate uridylyltransferase: GALT (120500083).

[GDP-L-Fuc biosynthesis, L-Fuc => GDP-L-Fuc (module M01001, complete in this genome)]
1) L-Fucose => L-Fucose 1-phosphate. ATP + L-Fucose <=> ADP + L-Fucose 1-phosphate (R03161, EC 2.7.1.52). Catalysed by fucokinase: FCSK (120508114).
2) L-Fucose 1-phosphate <=> GDP-L-fucose. GTP + L-Fucose 1-phosphate <=> Diphosphate + GDP-L-fucose (R01951, EC 2.7.7.30). Catalysed by fucose-1-phosphate guanylyltransferase: FPGT (120499674).

[UDP-Xyl/L-Ara biosynthesis, UDP-Glc => UDP-Xyl => UDP-L-Ala (module M00997, partly present)]
1) UDP-glucose => UDP-glucuronate. UDP-glucose + H2O + 2 NAD+ <=> UDP-glucuronate + 2 NADH + 2 H+ (R00286, EC 1.1.1.22). Catalysed by UDPglucose 6-dehydrogenase: UGDH (120497474).
2) UDP-glucuronate => UDP-D-xylose. UDP-glucuronate <=> UDP-D-xylose + CO2 (R01384, EC 4.1.1.35). Catalysed by UDP-glucuronate decarboxylase: UXS1 (120504581).
3) UDP-D-xylose <=> UDP-L-arabinose. Reaction R01473. No gene is listed for this step.

[Further reactions]
N-Acetyl-alpha-D-galactosamine 1-phosphate <=> UDP-N-acetyl-D-galactosamine. UTP + N-Acetyl-alpha-D-galactosamine 1-phosphate <=> Diphosphate + UDP-N-acetyl-D-galactosamine (R10183, EC 2.7.7.83). Catalysed by UDP-N-acetylglucosamine/UDP-N-acetylgalactosamine diphosphorylase: UAP1L1.
N-Acetyl-D-glucosamine => N-Acetyl-D-glucosamine 6-phosphate. ATP + N-Acetyl-D-glucosamine <=> ADP + N-Acetyl-D-glucosamine 6-phosphate (R01201, EC 2.7.1.59). Catalysed by N-acetylglucosamine kinase: NAGK (120509439).
D-Fructose 6-phosphate <=> D-Mannose 6-phosphate. D-Mannose 6-phosphate <=> D-Fructose 6-phosphate (R00772, EC 5.3.1.8). Catalysed by mannose-6-phosphate isomerase: MPI (120512924).
UDP-glucose <=> UDP-alpha-D-galactose (R00291, EC 5.1.3.2). Catalysed by UDP-glucose 4-epimerase: GALE (120513924).
D-Glucosamine 6-phosphate => D-Fructose 6-phosphate. D-Glucosamine 6-phosphate + H2O <=> D-Fructose 6-phosphate + Ammonia (R00765, EC 3.5.99.6). Catalysed by glucosamine-6-phosphate deaminase: GNPDA2 (120497453), GNPDA1 (120498498).
Chitin => N-Acetyl-D-glucosamine. Chitin + H2O <=> N-Acetyl-D-glucosamine + Chitin (R01206, EC 3.2.1.14). Catalysed by chitinase: 120495886, CHIA (120495950), 120504009.
N-Acetyl-D-glucosamine <=> N-Acetyl-D-mannosamine (R01207, EC 5.1.3.8). Catalysed by N-acylglucosamine 2-epimerase: RENBP (120505128).
N-Acetyl-D-mannosamine => N-Acetyl-D-mannosamine 6-phosphate. ATP + N-Acetyl-D-mannosamine <=> ADP + N-Acetyl-D-mannosamine 6-phosphate (R02705, EC 2.7.1.60). Catalysed by bifunctional UDP-N-acetylglucosamine 2-epimerase / N-acetylmannosamine kinase: GNE (120509491).
N-Acetyl-D-glucosamine 6-phosphate => D-Glucosamine 6-phosphate. N-Acetyl-D-glucosamine 6-phosphate + H2O <=> D-Glucosamine 6-phosphate + Acetate (R02059, EC 3.5.1.25). Catalysed by N-acetylglucosamine-6-phosphate deacetylase: AMDHD2 (120513334).
D-Glucosamine => D-Glucosamine 6-phosphate. ATP + D-Glucosamine <=> ADP + D-Glucosamine 6-phosphate (R01961, EC 2.7.1.1). Catalysed by hexokinase: 120496093, 120496131, HK3, 120504913.
Chitin => Chitobiose. Chitin + H2O <=> Chitobiose + Chitin (R02334, EC 3.2.1.14). Catalysed by chitinase: 120495886, CHIA, 120504009.
Chitobiose => N-Acetyl-D-glucosamine. Chitobiose + H2O <=> 2 N-Acetyl-D-glucosamine (R00022, EC 3.2.1.52). Catalysed by hexosaminidase: HEXA (120509157), HEXB (120511940).
alpha-D-Glucose 6-phosphate <=> beta-D-Fructose 6-phosphate (R02740, EC 5.3.1.9). Catalysed by glucose-6-phosphate isomerase: GPI (120497096).
alpha-D-Glucose 6-phosphate <=> D-Fructose 6-phosphate (R13199, EC 5.3.1.9). Catalysed by glucose-6-phosphate isomerase: GPI.
D-Fructose => D-Fructose 6-phosphate. ATP + D-Fructose <=> ADP + D-Fructose 6-phosphate (R00760, EC 2.7.1.1). Catalysed by hexokinase: 120496093, 120496131, HK3, 120504913.
N-Acetyl-D-galactosamine => N-Acetyl-alpha-D-galactosamine 1-phosphate. N-Acetyl-D-galactosamine + ATP <=> N-Acetyl-alpha-D-galactosamine 1-phosphate + ADP (R08967, EC 2.7.1.157). Catalysed by N-acetylgalactosamine kinase: GALK2 (120508925).

[Modules complete in this genome]
UDP-Glc biosynthesis, Glc => UDP-Glc (M00549)
UDP-Gal biosynthesis, Gal => UDP-Gal (M00554)
UDP-GlcNAc biosynthesis, eukaryotes, Fru-6P => UDP-GlcNAc (M00892)
UDP-GlcNAc biosynthesis, GlcNAc => UDP-GlcNAc (M01003)
GDP-Man biosynthesis, Man => GDP-Man (M01015)
GDP-L-Fuc biosynthesis, L-Fuc => GDP-L-Fuc (M01001)
GDP-Man biosynthesis, Fru-6P => GDP-Man (M01000)
